Protein biosynthesis > aminoacyl-tRNA synthetase activities > proline-tRNA ligase
Solanum lycopersicum, MapMan bin assignment (PLAZA 5.0)

Identifier: 17.2.17
Parent bin: Protein biosynthesis > aminoacyl-tRNA synthetase activities

Genes assigned to this bin (3):
- LOC101250341 (proline--tRNA ligase, chloroplastic/mitochondrial)
- LOC101260238 (proline--tRNA ligase, cytoplasmic)
- LOC101262197 (proline--tRNA ligase, cytoplasmic-like)
